RHO GTPase cycle

Organism: Saccharomyces cerevisiae
Source: Reactome R-SCE-9012999; GO: regulation of small GTPase mediated signal transduction (GO:0051056)

Inferred computationally, by protein orthology, from the curated human pathway; names of forms and residue numbers follow that pathway's proteins.

Part of: Signaling by Rho GTPases
Sub-pathways:
- RHOA GTPase cycle
- RAC1 GTPase cycle
- RHOV GTPase cycle
- RHOF GTPase cycle
- CDC42 GTPase cycle
- RHOJ GTPase cycle
- RHOU GTPase cycle
- RHOQ GTPase cycle
- RHOC GTPase cycle
- RND2 GTPase cycle
- RND3 GTPase cycle
- RAC3 GTPase cycle
- RND1 GTPase cycle

References, PMID: 17222083, 28610953, 28350208, 31344837, 28541439, 29222186, 16212495, 22931484, 22103495, 22260703, 27314616, 29596304, 24071720, 23648569, 31113848, 26555387, 31514269, 23732472, 9308960, 27556037, 25482645, 27314390, 18298893, 24622787, 12636908, 27481945, 16190977, 28029388, 26707701, 29157138, 27301673, 19818399, 27628050, 15546864, 26363959, 29364559, 18311041, 16254241, 31208035, 29330095, 17035353, 27548350, 27875099, 23850828, 31894645, 28664531

Participating genes (sub-pathways included) (51): ACT1, BAG7, BEM2, BEM3, BUD2, CDC42, CHC1, CLA4, DCK1, ECM25, EDE1, EMP47, ERG24, FUS2, HFD1, HSE1, IQG1, LSB1, LTE1, MAM33, MYO2, MYO4, PKC1, RAS2, RDI1, RGA1, RGA2, RGD1, RHO1, RHO2, RHO3, RHO4, RHO5, RSP5, RTT10, SAC7, SCS2, SCS22, SEC9, SED5, SKM1, SLY1, SPO14, SPO20, STE20, STI1, TPM1, TPM2, UBX2, VPS70, YPT7